A KEGG organism pathway
Organism: Geobacillus genomosp. 3 (Prokaryotes > Bacteria > Bacilli > Geobacillus)
Derived from the reference map by orthology, which does not show that the pathway is active here.

Reaction sequence 1
Step 1: D-Ribulose 5-phosphate + Formaldehyde <=> D-arabino-Hex-3-ulose 6-phosphate (R05338, EC 4.1.2.43). Catalysed by 3-hexulose-6-phosphate synthase: M493_16830.
Step 2: D-arabino-Hex-3-ulose 6-phosphate <=> D-Fructose 6-phosphate (R05339, EC 5.3.1.27). Catalysed by 6-phospho-3-hexuloisomerase: M493_16825.
Step 3: D-Fructose 6-phosphate => D-Fructose 1,6-bisphosphate. ATP + D-Fructose 6-phosphate <=> ADP + D-Fructose 1,6-bisphosphate (R00756, EC 2.7.1.11). Catalysed by 6-phosphofructokinase 1: M493_14210, M493_17155.
Step 4: D-Fructose 1,6-bisphosphate <=> D-Glyceraldehyde 3-phosphate. D-Fructose 1,6-bisphosphate <=> Glycerone phosphate + D-Glyceraldehyde 3-phosphate (R01068, EC 4.1.2.13). Catalysed by fructose-bisphosphate aldolase, class II: M493_17715.

Reaction sequence 2 (genes listed for only part of it)
Step 1: 3-Phospho-D-glycerate => 3-Phosphonooxypyruvate. 3-Phospho-D-glycerate + NAD+ <=> 3-Phosphonooxypyruvate + NADH + H+ (R01513, EC 1.1.1.95). Catalysed by D-3-phosphoglycerate dehydrogenase / 2-oxoglutarate reductase: M493_10080, M493_11600.
Step 2: 3-Phosphonooxypyruvate => O-Phospho-L-serine. O-Phospho-L-serine + 2-Oxoglutarate <=> 3-Phosphonooxypyruvate + L-Glutamate (R04173, EC 2.6.1.52). Catalysed by phosphoserine aminotransferase: M493_03385.
Step 3: O-Phospho-L-serine => L-Serine. Reaction R00582. No gene is listed for this step.

Further reactions
- Glycine => L-Serine. 5,10-Methylenetetrahydrofolate + Glycine + H2O <=> Tetrahydrofolate + L-Serine (R00945, EC 2.1.2.1). Catalysed by glycine hydroxymethyltransferase: M493_17615.
- 2-Phospho-D-glycerate <=> Phosphoenolpyruvate. 2-Phospho-D-glycerate <=> Phosphoenolpyruvate + H2O (R00658, EC 4.2.1.11). Catalysed by enolase 1/2/3: eno (M493_15910).
- Oxaloacetate => (S)-Malate. (S)-Malate + NAD+ <=> Oxaloacetate + NADH + H+ (R00342, EC 1.1.1.37). Catalysed by malate dehydrogenase: M493_14180.
- Acetate <=> Acetyl phosphate. ATP + Acetate <=> ADP + Acetyl phosphate (R00315, EC 2.7.2.1). Catalysed by acetate kinase: M493_14395.
- Acetyl phosphate <=> Acetyl-CoA. Acetyl-CoA + Orthophosphate <=> CoA + Acetyl phosphate (R00230, EC 2.3.1.8). Catalysed by phosphate acetyltransferase: eutD (M493_17865).
- Acetate <=> Acetyl-CoA. ATP + Acetate + CoA <=> AMP + Diphosphate + Acetyl-CoA (R00235, EC 6.2.1.1). Catalysed by acetyl-CoA synthetase: M493_14435, M493_14490.
- (2R)-O-Phospho-3-sulfolactate => (2R)-3-Sulfolactate. (2R)-O-Phospho-3-sulfolactate + H2O <=> (2R)-3-Sulfolactate + Orthophosphate (R05789, EC 3.1.3.71). Catalysed by 2-phosphosulfolactate phosphatase: M493_05240.
- (2R)-3-Sulfolactate => 3-Sulfopyruvate. (2R)-3-Sulfolactate + NAD+ <=> 3-Sulfopyruvate + NADH + H+ (R07136, EC 1.1.1.37). Catalysed by malate dehydrogenase: M493_14180.
- D-Fructose 1,6-bisphosphate => D-Fructose 6-phosphate. D-Fructose 1,6-bisphosphate + H2O <=> D-Fructose 6-phosphate + Orthophosphate (R00762, EC 3.1.3.11). Catalysed by fructose-1,6-bisphosphatase II: glpX (M493_17700).
- L-Serine => 5,10-Methylenetetrahydromethanopterin. L-Serine + 5,6,7,8-Tetrahydromethanopterin <=> 5,10-Methylenetetrahydromethanopterin + Glycine + H2O (R09099, EC 2.1.2.1). Catalysed by glycine hydroxymethyltransferase: M493_17615.
- 2-Phospho-D-glycerate <=> 3-Phospho-D-glycerate (R01518, EC 5.4.2.12). Catalysed by 2,3-bisphosphoglycerate-independent phosphoglycerate mutase: M493_15915.
- Formate => CO2. Formate + NAD+ <=> H+ + CO2 + NADH (R00519, EC 1.17.1.9). Catalysed by formate dehydrogenase major subunit: M493_02705.
- Acetyl-CoA => Pyruvate. 2 Reduced ferredoxin + Acetyl-CoA + CO2 + 2 H+ <=> 2 Oxidized ferredoxin + Pyruvate + CoA (R01196, EC 1.2.7.1). Catalysed by pyruvate ferredoxin oxidoreductase alpha subunit: M493_09450; pyruvate ferredoxin oxidoreductase gamma subunit: M493_09455.
- S-(Hydroxymethyl)glutathione => S-Formylglutathione. S-(Hydroxymethyl)glutathione + NAD+ <=> S-Formylglutathione + NADH + H+ (R06983, EC 1.1.1.284). Catalysed by S-(hydroxymethyl)glutathione dehydrogenase / alcohol dehydrogenase: M493_04810, M493_14335.

Compounds on the reference map, across all species
CO2; Pyruvate; Acetyl-CoA; Acetate; Oxaloacetate; Glycine; Glyoxylate; Formate; L-Serine; Formaldehyde; Phosphoenolpyruvate; L-Tyrosine; D-Fructose 6-phosphate; Tetrahydrofolate; Glycerone phosphate; D-Glyceraldehyde 3-phosphate; Methanol; 5,10-Methylenetetrahydrofolate; (S)-Malate; Hydroxypyruvate; Glycerone; 3-Phospho-D-glycerate; D-Ribulose 5-phosphate; Methylamine; Acetyl phosphate; D-Xylulose 5-phosphate; CO; D-Glycerate; 2-Oxoadipate; D-Fructose 1,6-bisphosphate; Tyramine; Dimethylamine; Trimethylamine; Sulfoacetaldehyde; 2-Phospho-D-glycerate; Methanofuran; Coenzyme F420; Formylmethanofuran; O-Phospho-L-serine; S-Formylglutathione; N-Methyl-L-glutamate; Reduced coenzyme F420; Trimethylamine N-oxide; 5,6,7,8-Tetrahydromethanopterin; 5-Formyl-5,6,7,8-tetrahydromethanopterin; Methane; 3-Phosphonooxypyruvate; Coenzyme M; 2-(Methylthio)ethanesulfonate; 5,10-Methenyltetrahydromethanopterin; L-Malyl-CoA; 5,10-Methylenetetrahydromethanopterin; 5-Methyl-5,6,7,8-tetrahydromethanopterin; Coenzyme B; 5-Amino-6-(1-D-ribitylamino)uracil; Coenzyme M 7-mercaptoheptanoylthreonine-phosphate heterodisulfide; 3-Sulfopyruvate; D-arabino-Hex-3-ulose 6-phosphate; (2R)-O-Phospho-3-sulfolactate; (2R)-3-Sulfolactate; S-(Hydroxymethyl)glutathione; (R)-(Homo)2-citrate; 2-Oxopimelate; 2-Oxosuberate; 7-Oxoheptanoic acid; 7-Mercaptoheptanoic acid; 7-Mercaptoheptanoylthreonine; (-)-threo-Iso(homo)2-citrate; (R)-(Homo)3-citrate; (-)-threo-Iso(homo)3-citrate; 5-Methyl-H4SPT; Tetrahydrosarcinapterin; Coenzyme F420-3; Coenzyme F420-1; Coenzyme F420-0; 7,8-Didemethyl-8-hydroxy-5-deazariboflavin; (2S)-Lactyl-2-diphospho-5'-guanosine; (2S)-2-Phospholactate; cis-(Homo)2-aconitate; cis-(Homo)3-aconitate; gamma-Glutamyltyramine; (5-Formylfuran-3-yl)methyl phosphate; [5-(Aminomethyl)furan-3-yl]methyl phosphate; [5-(Aminomethyl)furan-3-yl]methyl diphosphate; (4-{4-[2-(gamma-L-Glutamylamino)ethyl]phenoxymethyl}furan-2-yl)methanamine; 5-Amino-5-(4-hydroxybenzyl)-6-(D-ribitylimino)-5,6-dihydrouracil; Dehydro coenzyme F420-0; Enolpyruvoyl-2-diphospho-5'-guanosine

Name of this pathway: Methane metabolism - Geobacillus genomosp. 3
KEGG pathway gjf00680
Class: Metabolism > Energy metabolism

Methane is metabolized principally by methanotrophs and methanogens in the global carbon cycle. Methanotrophs consume methane as the only source of carbon, while methanogens produce methane as a metabolic byproduct. Methylotrophs, which are microorganisms that can obtain energy for growth by oxidizing one-carbon compounds, such as methanol and methane, are situated between methanotrophs and methanogens. Methanogens can obtain energy for growth by converting a limited number of substrates to methane under anaerobic conditions. Three types of methanogenic pathways are known: CO2 to methane, methanol to methane, and acetate to methane. Methanogens use 2-mercaptoethanesulfonate (CoM; coenzyme M) as the terminal methyl carrier in methanogenesis and have four enzymes for CoM biosynthesis. Coenzyme B-Coenzyme M heterodisulfide reductase (Hdr), requiring for the final reaction steps of methanogenic pathway, is divided into two types: cytoplasmic HdrABC in most methanogens and membrane-bound HdrED in Methanosarcina species. In methanotrophs and methyltrophs methane is oxidized to form formaldehyde, which is at the diverging point for further oxidation to CO2 for energy source and assimilation for biosynthesis. There are three pathways that convert formaldehyde to C2 or C3 compounds: serine pathway, ribulose monophosphate pathway, and xylulose monophosphate pathway. The first two pathways are found in prokaryotes and the third is found in yeast. As a special case of methylotrophs, various amines can be used as carbon sources in trimethylamine metabolism.

Modules complete in this genome
- Formaldehyde assimilation, ribulose monophosphate pathway (M00345)

Related pathways
- Glycolysis / Gluconeogenesis; Pentose phosphate pathway; Glycine, serine and threonine metabolism; Lysine biosynthesis; Glyoxylate and dicarboxylate metabolism; Other carbon fixation pathways; Riboflavin metabolism; Folate biosynthesis; Nitrogen metabolism; Sulfur metabolism
